Organism: Kribbella jiaozuonensis. Proteins placed by automatic annotation (unreviewed entries).

Sub-pathway: sn-glycerol 3-phosphate from glycerol
Step 1 of 1: glycerol kinase (EC 2.7.1.30). Genes: glpK (FDA38_26655, A0A4U3LK74), glpK (FDA38_26665, A0A4U3LKM6)
  glycerol + ATP = sn-glycerol 3-phosphate + ADP + H(+) [RHEA:21644]

Pathway: glycerol degradation via glycerol kinase pathway (polyol metabolism) in Kribbella jiaozuonensis.
